Organism: Arabis nemorensis. Proteins placed by automatic annotation (unreviewed entries).

Sub-pathway: sucrose from D-fructose 6-phosphate and UDP-alpha-D-glucose
Step 1 of 2: sucrose-phosphate synthase (EC 2.4.1.14). Genes: ANE_LOCUS463 (A0A565AN14), ANE_LOCUS19138 (A0A565C4U6), ANE_LOCUS24477 (A0A565CJY0), ANE_LOCUS24530 (A0A565CKL4), ANE_LOCUS27467 (A0A565CTE0)
  beta-D-fructose 6-phosphate + UDP-alpha-D-glucose = sucrose 6(F)-phosphate + UDP + H(+) [RHEA:22172]
Step 2 of 2: sucrose-phosphate phosphatase (EC 3.1.3.24). Genes: ANE_LOCUS11021 (A0A565BHD4), ANE_LOCUS12690 (A0A565BKV6), ANE_LOCUS12692 (A0A565BLL0), ANE_LOCUS16086 (A0A565BW74)
  sucrose 6(F)-phosphate + H2O = sucrose + phosphate [RHEA:19289]

Pathway: sucrose biosynthesis (glycan biosynthesis) in Arabis nemorensis.
